Organism: Carboxydocella thermautotrophica. Proteins placed by automatic annotation (unreviewed entries).

Sub-pathway: AMP from ADP
Step 1 of 1: adenylate kinase (EC 2.7.4.3). Genes: adk (CFE_1640, A0A2R4N137)
  AMP + ATP = 2 ADP [RHEA:12973]

Sub-pathway: AMP from adenine
Step 1 of 1: adenine phosphoribosyltransferase (EC 2.4.2.7). Genes: apt (CFE_2316, A0A2R4N393)
  AMP + diphosphate = 5-phospho-alpha-D-ribose 1-diphosphate + adenine [RHEA:16609]

Pathway: AMP biosynthesis via salvage pathway (purine metabolism) in Carboxydocella thermautotrophica.
